Pathway: Selenocompound metabolism - Flagellimonas alginilytica
KEGG pathway faj00450
Organism: Flagellimonas alginilytica (Prokaryotes > Bacteria > Bacteroidota > Flagellimonas)
Derived from the reference map by orthology, which does not show that the pathway is active here.
Only part of this genome's gene assignments is listed here.
Class: Metabolism > Metabolism of other amino acids

## Reactions
  L-Selenocysteine => L-Alanine + Hydrogen selenide. L-Selenocysteine + Reduced acceptor <=> Hydrogen selenide + L-Alanine + Acceptor (R03599, EC 4.4.1.16). Catalysed by cysteine desulfurase / selenocysteine lyase: ABTP35_07305.
  Selenate => Adenylyl selenate. ATP + Selenate <=> Diphosphate + Adenylyl selenate (R04929, EC 2.7.7.4). Catalysed by sulfate adenylyltransferase subunit 1: cysN (ABTP35_06875); sulfate adenylyltransferase subunit 2: cysD (ABTP35_06870).
  Selenohomocysteine => L-Selenomethionine. Selenohomocysteine + 5-Methyltetrahydropteroyltri-L-glutamate <=> L-Selenomethionine + Tetrahydropteroyltri-L-glutamate (R09365, EC 2.1.1.13). Catalysed by 5-methyltetrahydrofolate--homocysteine methyltransferase: metH (ABTP35_10460).
